A KEGG organism pathway
Organism: Cellulomonas shaoxiangyii (Prokaryotes > Bacteria > Actinomycetota > Cellulomonas)
Genes are placed on KEGG's reference pathway by orthology. The organism may not use every step.

Genes:
  E5225_07905: 30S ribosomal protein S1 [K02945]
  rpsB (E5225_10750): 30S ribosomal protein S2 [K02967]
  rpsC (E5225_04410): 30S ribosomal protein S3 [K02982]
  rpsD (E5225_08845): 30S ribosomal protein S4 [K02986]
  E5225_04465: 30S ribosomal protein S5 [K02988]
  E5225_17215: 30S ribosomal protein S6 [K02990]
  rpsG (E5225_04360): 30S ribosomal protein S7 [K02992]
  rpsH (E5225_04450): 30S ribosomal protein S8 [K02994]
  rpsI (E5225_04585): 30S ribosomal protein S9 [K02996]
  rpsJ (E5225_04375): 30S ribosomal protein S10 [K02946]
  rpsK (E5225_04540): 30S ribosomal protein S11 [K02948]
  E5225_04355: 30S ribosomal protein S12 [K02950]
  rpsM (E5225_04535): 30S ribosomal protein S13 [K02952]
  E5225_04445: type Z 30S ribosomal protein S14 [K02954]
  rpsO (E5225_10635): 30S ribosomal protein S15 [K02956]
  E5225_10820: 30S ribosomal protein S16 [K02959]
  rpsQ (E5225_04425): 30S ribosomal protein S17 [K02961]
  rpsR (E5225_17205): 30S ribosomal protein S18 [K02963]
  rpsS (E5225_04400): 30S ribosomal protein S19 [K02965]
  E5225_06400: 30S ribosomal protein S20 [K02968]
  E5225_04300: 50S ribosomal protein L1 [K02863]
  rplB (E5225_04395): 50S ribosomal protein L2 [K02886]
  E5225_04380: 50S ribosomal protein L3 [K02906]
  rplD (E5225_04385): 50S ribosomal protein L4 [K02926]
  rplE (E5225_04440): 50S ribosomal protein L5 [K02931]
  E5225_04455: 50S ribosomal protein L6 [K02933]
  E5225_04330: 50S ribosomal protein L7/L12 [K02935]
  E5225_17200: 50S ribosomal protein L9 [K02939]
  E5225_04325: 50S ribosomal protein L10 [K02864]
  rplK (E5225_04295): 50S ribosomal protein L11 [K02867]
  rplM (E5225_04580): 50S ribosomal protein L13 [K02871]
  rplN (E5225_04430): 50S ribosomal protein L14 [K02874]
  E5225_04475: 50S ribosomal protein L15 [K02876]
  rplP (E5225_04415): 50S ribosomal protein L16 [K02878]
  E5225_04550: 50S ribosomal protein L17 [K02879]
  E5225_04460: 50S ribosomal protein L18 [K02881]
  E5225_10800: 50S ribosomal protein L19 [K02884]
  rplT (E5225_10135): 50S ribosomal protein L20 [K02887]
  rplU (E5225_06200): 50S ribosomal protein L21 [K02888]
  E5225_04405: 50S ribosomal protein L22 [K02890]
  E5225_04390: 50S ribosomal protein L23 [K02892]
  E5225_04435: 50S ribosomal protein L24 [K02895]
  E5225_13650: 50S ribosomal protein L25/general stress protein Ctc [K02897]
  E5225_06205: 50S ribosomal protein L27 [K02899]
  rpmB (E5225_06095): 50S ribosomal protein L28 [K02902]
  E5225_04420: 50S ribosomal protein L29 [K02904]
  rpmD (E5225_04470): 50S ribosomal protein L30 [K02907]
  rpmE (E5225_12715): 50S ribosomal protein L31 [K02909]
  E5225_06145: 50S ribosomal protein L32 [K02911]
  rpmG (E5225_04210): 50S ribosomal protein L33 [K02913]
  E5225_17350: 50S ribosomal protein L34 [K02914]
  rpmI (E5225_10140): 50S ribosomal protein L35 [K02916]
  rpmJ (E5225_04530): 50S ribosomal protein L36 [K02919]
  E5225_06635: 16S ribosomal RNA [K01977]
  E5225_12570: 16S ribosomal RNA [K01977]
  E5225_09995: 16S ribosomal RNA [K01977]
  E5225_09990: 23S ribosomal RNA [K01980]
  E5225_06640: 23S ribosomal RNA [K01980]
  E5225_12565: 23S ribosomal RNA [K01980]
  rrf (E5225_09985): 5S ribosomal RNA [K01985]
  rrf (E5225_06645): 5S ribosomal RNA [K01985]
  rrf (E5225_12560): 5S ribosomal RNA [K01985]

Name of this pathway: Ribosome - Cellulomonas shaoxiangyii
KEGG pathway celz03010
Class: Genetic Information Processing > Translation
